Protein homeostasis > proteolysis > metallopeptidase activities > FtsH endopeptidase activities > FtsH mitochondrial protease complexes > FtsH3/10 matrix-AAA protease heterodimers
Helianthus annuus, MapMan bin assignment (PLAZA 5.0)

Identifier: 19.4.5.8.1.2
Parent bin: Protein homeostasis > proteolysis > metallopeptidase activities > FtsH endopeptidase activities > FtsH mitochondrial protease complexes
Child terms with annotated genes: Protein homeostasis > proteolysis > metallopeptidase activities > FtsH endopeptidase activities > FtsH mitochondrial protease complexes > FtsH3/10 matrix-AAA protease heterodimers > component Fts3/10 (2); Protein homeostasis > proteolysis > metallopeptidase activities > FtsH endopeptidase activities > FtsH mitochondrial protease complexes > FtsH3/10 matrix-AAA protease heterodimers > component prohibitin (4)

Protein homeostasis > proteolysis > metallopeptidase activities > FtsH endopeptidase activities > FtsH mitochondrial protease complexes > FtsH3/10 matrix-AAA protease heterodimers > component Fts3/10 (2):
- HanXRQChr01g0003301
- HanXRQChr12g0374231

Protein homeostasis > proteolysis > metallopeptidase activities > FtsH endopeptidase activities > FtsH mitochondrial protease complexes > FtsH3/10 matrix-AAA protease heterodimers > component prohibitin (4):
- HanXRQChr09g0255581
- HanXRQChr15g0487041
- HanXRQChr15g0475131
- HanXRQChr17g0549571
